Caffeine metabolism in Ornithorhynchus anatinus
Subsystem of Path2Models BMID000000141074, a genome-scale metabolic model of Ornithorhynchus anatinus. It holds 7 reactions and 3 genes.
The model assigns no subsystems; reactions are grouped by the KEGG pathway of their KEGG reaction, so a group may be only a fragment of its pathway. Arrows are two-way because the pipeline did not curate directions.

1. 1-methylxanthine:oxygen oxidoreductase, EC 1.17.3.2
   hydrogen peroxide + 1-methyluric acid <-> 1-methyl-7H-xanthine + H2O + dioxygen  (intracellular)
   Genes: LOC100078370
   KEGG R07942

2. R07981, EC 1.7.3.3
   2 H2O + 1,3,7-trimethyluric acid + dioxygen <-> CO(2) + hydrogen peroxide + 3,6,8-Trimethylallantoin  (intracellular)
   Genes: LOC100078972
   KEGG R07981

3. 3,7-dimethylxanthine:oxygen oxidoreductase, EC 1.17.3.2
   H2O + dioxygen + theobromine <-> hydrogen peroxide + 3,7-dimethyluric acid  (intracellular)
   Genes: LOC100078370
   KEGG R07978

4. 7-methylxanthine:oxygen oxidoreductase, EC 1.17.3.2
   H2O + dioxygen + 7-methylxanthine <-> hydrogen peroxide + 7-methylurate  (intracellular)
   Genes: LOC100078370
   KEGG R07979

5. 1,7-dimethylxanthine:oxygen oxidoreductase, EC 1.17.3.2
   H2O + dioxygen + 1,7-dimethylxanthine <-> hydrogen peroxide + 1,7-dimethyluric acid  (intracellular)
   Genes: LOC100078370
   KEGG R07977

6. R07945, EC 1.14.14.1
   1,7-dimethylxanthine <-> 1,7-dimethyluric acid  (intracellular)
   Genes: LOC100078370
   KEGG R07945

7. R07940, EC 2.3.1.5
   1,7-dimethylxanthine <-> 5-acetamido-6-formamido-3-methyluracil  (intracellular)
   Genes: LOC100077007
   KEGG R07940

Genes: LOC100078370, LOC100078972, LOC100077007